Chorismate biosynthesis in Natrinema halophilum

Class: Metabolic intermediate biosynthesis. Proteins placed by automatic annotation (unreviewed entries).

Sub-pathway: chorismate from D-erythrose 4-phosphate and phosphoenolpyruvate
Step 3 of 7: 3-dehydroquinate dehydratase (EC 4.2.1.10). Genes: aroD (HYG82_19485, A0A7D5KYJ6)
  3-dehydroquinate = 3-dehydroshikimate + H2O [RHEA:21096]
Step 4 of 7: shikimate dehydrogenase (NADP(+)) (EC 1.1.1.25). Genes: aroE (HYG82_17055, A0A7D5KU46)
  shikimate + NADP(+) = 3-dehydroshikimate + NADPH + H(+) [RHEA:17737]
Step 5 of 7: shikimate kinase (EC 2.7.1.71). Genes: aroK (HYG82_07300, A0A7D5GSE8)
  shikimate + ATP = 3-phosphoshikimate + ADP + H(+) [RHEA:13121]
Step 6 of 7: 3-phosphoshikimate 1-carboxyvinyltransferase (EC 2.5.1.19). Genes: aroA (HYG82_00510, A0A7D5GIZ4)
  3-phosphoshikimate + phosphoenolpyruvate = 5-O-(1-carboxyvinyl)-3-phosphoshikimate + phosphate [RHEA:21256]
Step 7 of 7: chorismate synthase (EC 4.2.3.5). Genes: aroC (HYG82_00530, A0A7D5KB05)
  5-O-(1-carboxyvinyl)-3-phosphoshikimate = chorismate + phosphate [RHEA:21020]
